Carbohydrate-active enzymes of one genome, by CAZy family (locus or protein name [GenBank protein]).
Glycoside Hydrolases (GH) in 31 proteins; GlycosylTransferases (GT) in 24 proteins; Polysaccharide Lyases (PL) in 3 proteins; Carbohydrate Esterases (CE) in 4 proteins; Carbohydrate-Binding Modules (CBM) in 2 proteins

GH1 (4): J4T76_00960 (AscB) [WDM18944.1]; J4T76_00515 [WDM18860.1]; J4T76_02570 [WDM19250.1]; J4T76_08320 [WDM18097.1]
GH2 (1): J4T76_01840 [WDM19110.1]
GH3 (3): J4T76_08130 [WDM18063.1]; J4T76_01600 (BglX) [WDM19068.1]; J4T76_08385 (NagZ) [WDM18109.1]
GH13 (1): J4T76_05600 (TreC) [WDM19803.1]
GH20 (1): J4T76_09350 [WDM18299.1]
GH23 (3): J4T76_04455 (SltY) [WDM19598.1]; J4T76_07510 (MltC) [WDM17948.1]; J4T76_09620 [WDM18353.1]
GH23+CBM50 (1): J4T76_11035 [WDM18620.1]
GH24 (2): J4T76_07870 [WDM18013.1]; J4T76_10145 [WDM18454.1]
GH28 (2): J4T76_02850 [WDM19305.1]; J4T76_03610 [WDM19440.1]
GH32 (1): J4T76_05120 [WDM19716.1]
GH36 (2): J4T76_11655 [WDM18738.1]; J4T76_01825 [WDM19107.1]
GH73 (1): J4T76_05700 (FlgJ) [WDM19823.1]
GH78 (1): J4T76_08670 [WDM18165.1]
GH102 (1): J4T76_02095 (MltA) [WDM19158.1]
GH103 (1): J4T76_08110 (MltB) [WDM18059.1]
GH105 (2): J4T76_04715 (fragment) [WDM19643.1]; J4T76_04705 (fragment) [WDM19898.1]
GH172 (1): J4T76_02840 [WDM19303.1]
GH186 (1): J4T76_01655 [WDM19079.1]
GHnc (2): J4T76_01350 [WDM19022.1]; J4T76_09465 (MltG) [WDM18322.1]
GT1 (1): J4T76_02745 [WDM19284.1]
GT2 (4): J4T76_09105 [WDM18251.1]; J4T76_10940 [WDM18603.1]; J4T76_08400 [WDM18112.1]; J4T76_01660 (MdoH) [WDM19080.1]
GT4 (1): J4T76_07695 [WDM17978.1]
GT8 (4): J4T76_08430 [WDM18117.1]; J4T76_08455 [WDM18122.1]; J4T76_08460 [WDM18123.1]; J4T76_08465 [WDM18124.1]
GT9 (4): J4T76_09890 (RfaF) [WDM18405.1]; J4T76_08450 (fragment) [WDM18121.1]; J4T76_09885 (RfaC) [WDM18404.1]; J4T76_08445 [WDM18120.1]
GT19 (1): J4T76_05265 (LpxB) [WDM19742.1]
GT28 (1): J4T76_07390 (MurG) [WDM17926.1]
GT30 (1): J4T76_06270 (WaaA) [WDM17724.1]
GT51 (4): J4T76_08870 (PbpC) [WDM18205.1]; J4T76_06515 (MrcB) [WDM17765.1]; J4T76_08190 [WDM18072.1]; J4T76_04840 (MtgA) [WDM19667.1]
GT107+GT107 (1): J4T76_10920 [WDM18599.1]
GT119 (2): J4T76_07385 (FtsW) [WDM17925.1]; J4T76_05065 (MrdB) [WDM19705.1]
PL1 (1): J4T76_05005 [WDM19694.1]
PL9 (1): J4T76_05000 [WDM19693.1]
PL22 (1): J4T76_04990 [WDM19691.1]
CE9 (2): J4T76_04165 (fragment) [WDM19542.1]; J4T76_05305 (NagA) [WDM19750.1]
CE11 (1): J4T76_07420 (LpxC) [WDM17931.1]
CE12 (1): J4T76_05010 [WDM19695.1]
CBM50 (1): J4T76_00735 (NlpD) [WDM18901.1]

The entry described above is Gilliamella sp. B3022.